Glycogen biosynthesis in Streptomyces calidiresistens

Class: Glycan biosynthesis. Proteins placed by automatic annotation (unreviewed entries).

Other members. Genes: glgB (FOE67_20340, A0A7W3T6T0)
